Organism: Brachypodium distachyon
Source: MapMan bin assignment (PLAZA 5.0)

Genes assigned to this bin (1):
- LOC100836813 (gamma-tubulin complex component 3)

MapMan bin: Cytoskeleton organisation > microtubular network > microtubule Tubulin heterodimer formation > gamma-Tubulin Ring Complex (gamma-TuRC) > component GCP3
Identifier: 20.1.2.1.3
Parent bin: Cytoskeleton organisation > microtubular network > microtubule Tubulin heterodimer formation > gamma-Tubulin Ring Complex (gamma-TuRC)
